Glycogen biosynthesis in Pontibacter mucosus

Class: Glycan biosynthesis. Proteins placed by automatic annotation (unreviewed entries).

Other members. Genes: glgB (C8N40_10589, A0A2T5YHL0)
